PD-L1 expression and PD-1 checkpoint pathway in cancer - Lagenorhynchus albirostris (white-beaked dolphin)
KEGG pathway lalb05235
Organism: Lagenorhynchus albirostris (white-beaked dolphin) (Eukaryotes > Animals > Mammals > Artiodactyla)
The steps and any description are KEGG's general ones. This genome's genes are matched to them by orthology.
Class: Human Diseases > Cancer: overview

Interactions and regulation (reference wiring, genes placed by orthology)
- HIF1A induces expression of CD274.
- EGF activates EGFR.
- EGFR activates HRAS group (HRAS, KRAS, NRAS, 132518481 [HRAS]) and PIK3CD group (PIK3CD, PIK3CB, PIK3CA, PIK3R3, PIK3R1, PIK3R2).
- PIK3CD group activates Phosphatidylinositol-3,4,5-trisphosphate.
- Phosphatidylinositol-3,4,5-trisphosphate activates AKT3/AKT2/AKT1.
- AKT3/AKT2/AKT1 activates CHUK/IKBKB/IKBKG by phosphorylation.
- AKT3/AKT2/AKT1 indirectly activates MTOR.
- MTOR activates RPS6KB1/RPS6KB2 by phosphorylation.
- CHUK/IKBKB/IKBKG phosphorylates NFKBIB/NFKBIA.
- NFKBIB/NFKBIA dissociates from NFKB1/RELA.
- NFKB1/RELA induces expression of CD274.
- HRAS group activates RAF1.
- RAF1 activates MAP2K1/MAP2K2 by phosphorylation.
- MAP2K1/MAP2K2 activates MAPK3/MAPK1 by phosphorylation.
- MAPK3/MAPK1 activates FOS/JUN.
- FOS/JUN induces expression of CD274.
- ALK activates HRAS group and PIK3CD group.
- PTEN has lost its interaction with Phosphatidylinositol-3,4,5-trisphosphate.
- IFNG activates IFNGR1/IFNGR2.
- IFNGR1/IFNGR2 activates HRAS group, PIK3CD group and JAK1/JAK2.
- JAK1/JAK2 activates STAT1/STAT3 by phosphorylation.
- STAT1/STAT3 induces expression of CD274.
- TLR4/132519720 [TLR2] activates the complex of MYD88 + TIRAP and the complex of TICAM1 + TICAM2.
- The complex of MYD88 + TIRAP indirectly activates TRAF6.
- TRAF6 indirectly activates MAP2K1/MAP2K2.
- MAPK3/MAPK1 activates NFATC1/NFATC2/NFATC3.
- NFATC1/NFATC2/NFATC3 induces expression of CD274.
- The complex of TICAM1 + TICAM2 indirectly activates CHUK/IKBKB/IKBKG.
- NFKB1/RELA dissociates from NFKBIB/NFKBIA.
- CD274 activates PDCD1.
- PDCD1 binds PTPN6/PTPN11/132515353 [PTPN11].
- PTPN6/PTPN11/132515353 [PTPN11] indirectly induces expression of BATF3/BATF2/BATF.
- PTPN6/PTPN11/132515353 [PTPN11] indirectly inhibits CSNK2A1/CSNK2A2/CSNK2B.
- PTPN6/PTPN11/132515353 [PTPN11] inhibits PRKCQ.
- PTPN6/PTPN11/132515353 [PTPN11] inhibits PIK3CD group, 132531642 [ZAP70] and MAPK3/MAPK1 by dephosphorylation.
- CSNK2A1/CSNK2A2/CSNK2B inhibits PTEN.
- PTEN inhibits Phosphatidylinositol-3,4,5-trisphosphate by dephosphorylation.
- 132531642 [ZAP70] activates LAT by phosphorylation.
- LAT binds PLCG1.
- PLCG1 activates D-myo-Inositol 1,4,5-trisphosphate and Diacylglycerol.
- Diacylglycerol activates RASGRP1.
- RASGRP1 activates HRAS group.
- MAPK3/MAPK1 activates FOS/JUN by phosphorylation.
- AKT3/AKT2/AKT1 activates JUN.
- JUN activates FOS/JUN.
- PRKCQ activates NFKB1/RELA.
- CD4 binds LCK.
- LCK activates 132531642 [ZAP70] by phosphorylation.
- CD247 indirectly activates PIK3CD group.
- CD247 activates MAP3K3.
- MAP3K3 activates MAP2K3 and MAP2K6 by phosphorylation.
- MAP2K6 activates MAPK13 group (MAPK13, MAPK14, MAPK11, MAPK12) by phosphorylation.
- MAP2K3 activates MAPK13 group by phosphorylation.
- Calcium cation activates PPP3CB group (PPP3CB, PPP3CA, PPP3CC, PPP3R2, PPP3R1) and RASGRP1.
- PPP3CB group activates NFATC2/NFATC1/NFATC3 by dephosphorylation.
- CD28 activates PIK3CD group and PRKCQ.

Genes
- PIK3CD (132515254): phosphatidylinositol-4,5-bisphosphate 3-kinase catalytic subunit alpha/beta/delta [K00922; EC 2.7.1.153]
- PIK3CB (132520904): phosphatidylinositol-4,5-bisphosphate 3-kinase catalytic subunit alpha/beta/delta [K00922; EC 2.7.1.153]
- PIK3CA (132521007): phosphatidylinositol-4,5-bisphosphate 3-kinase catalytic subunit alpha/beta/delta [K00922; EC 2.7.1.153]
- PTEN (132506928): (RefSeq) phosphatidylinositol 3,4,5-trisphosphate 3-phosphatase and dual-specificity protein phosphatase PTEN [K01110; EC 3.1.3.16, 3.1.3.48, 3.1.3.67]
- PLCG1 (132506479): phosphatidylinositol phospholipase C, gamma-1 [K01116; EC 3.1.4.11]
- NFKB1 (132519670): nuclear factor NF-kappa-B p105 subunit [K02580]
- NFKBIB (132510047): NF-kappa-B inhibitor beta [K02581]
- PIK3R3 (132514819): phosphoinositide-3-kinase regulatory subunit alpha/beta/delta [K02649]
- PIK3R1 (132516864): phosphoinositide-3-kinase regulatory subunit alpha/beta/delta [K02649]
- PIK3R2 (132517475): phosphoinositide-3-kinase regulatory subunit alpha/beta/delta [K02649]
- 132518481: GTPase HRas [K02833]
- HRAS (132525489): GTPase HRas [K02833]
- CSNK2A1 (132504733): casein kinase II subunit alpha [K03097; EC 2.7.11.1]
- CSNK2A2 (132509330): casein kinase II subunit alpha [K03097; EC 2.7.11.1]
- CSNK2B (132527483): casein kinase II subunit beta [K03115]
- TRAF6 (132525849): TNF receptor-associated factor 6 [K03175; EC 2.3.2.27]
- PPP3CB (132506700): (RefSeq) serine/threonine-protein phosphatase 2B catalytic subunit beta isoform isoform X1 [K04348; EC 3.1.3.16]
- PPP3CA (132519669): (RefSeq) protein phosphatase 3 catalytic subunit alpha isoform X1 [K04348; EC 3.1.3.16]
- PPP3CC (132523855): (RefSeq) serine/threonine-protein phosphatase 2B catalytic subunit gamma isoform isoform X1 [K04348; EC 3.1.3.16]
- RASGRP1 (132518996): RAS guanyl-releasing protein 1 [K04350]
- EGF (132519463): epidermal growth factor [K04357]
- EGFR (132524903): epidermal growth factor receptor [K04361; EC 2.7.10.1]
- RAF1 (132526780): RAF proto-oncogene serine/threonine-protein kinase [K04366; EC 2.7.11.1]
- MAP2K1 (132522244): mitogen-activated protein kinase kinase 1 [K04368; EC 2.7.12.2]
- MAP2K2 (132517752): mitogen-activated protein kinase kinase 2 [K04369; EC 2.7.12.2]
- MAPK3 (132504703): mitogen-activated protein kinase 1/3 [K04371; EC 2.7.11.24]
- MAPK1 (132532361): mitogen-activated protein kinase 1/3 [K04371; EC 2.7.11.24]
- FOS (132511387): proto-oncogene protein c-fos [K04379]
- MAP3K3 (132510690): mitogen-activated protein kinase kinase kinase 3 [K04421; EC 2.7.11.25]
- MAP2K3 (132512009): mitogen-activated protein kinase kinase 3 [K04432; EC 2.7.12.2]
- MAP2K6 (132511381): mitogen-activated protein kinase kinase 6 [K04433; EC 2.7.12.2]
- MAPK13 (132527277): p38 MAP kinase [K04441; EC 2.7.11.24]
- MAPK14 (132527278): p38 MAP kinase [K04441; EC 2.7.11.24]
- MAPK11 (132528628): p38 MAP kinase [K04441; EC 2.7.11.24]
- MAPK12 (132529799): p38 MAP kinase [K04441; EC 2.7.11.24]
- NFATC1 (132504443): nuclear factor of activated T-cells, cytoplasmic 1 [K04446]
- JAK2 (132523624): Janus kinase 2 [K04447; EC 2.7.10.2]
- JUN (132514741): transcription factor AP-1 [K04448]
- AKT3 (132508501): RAC serine/threonine-protein kinase [K04456; EC 2.7.11.1]
- AKT2 (132510312): RAC serine/threonine-protein kinase [K04456; EC 2.7.11.1]
- AKT1 (132520052): RAC serine/threonine-protein kinase [K04456; EC 2.7.11.1]
- CHUK (132507048): inhibitor of nuclear factor kappa-B kinase subunit alpha [K04467; EC 2.7.11.10]
- IFNG (132528748): interferon gamma [K04687]
- RPS6KB1 (132511685): ribosomal protein S6 kinase beta [K04688; EC 2.7.11.1]
- RPS6KB2 (132525571): ribosomal protein S6 kinase beta [K04688; EC 2.7.11.1]
- STAT3 (132511749): signal transducer and activator of transcription 3 [K04692]
- MYD88 (132527158): myeloid differentiation primary response protein MyD88 [K04729]
- NFKBIA (132517023): NF-kappa-B inhibitor alpha [K04734]
- RELA (132525632): transcription factor p65 [K04735]
- ALK (132531285): anaplastic lymphoma kinase [K05119; EC 2.7.10.1]
- IFNGR1 (132530701): interferon gamma receptor 1 [K05132]
- IFNGR2 (132521311): interferon gamma receptor 2 [K05133]
- TIRAP (132526428): toll-interleukin 1 receptor (TIR) domain-containing adaptor protein [K05403]
- TICAM2 (132517002): TRIF-related adaptor molecule [K05409]
- PTPN6 (132529179): (RefSeq) tyrosine-protein phosphatase non-receptor type 6 [K05697; EC 3.1.3.48]
- TICAM1 (132517728): toll-like receptor adapter molecule 1 [K05842]
- LCK (132516303): lymphocyte cell-specific protein tyrosine kinase [K05856; EC 2.7.10.2]
- PPP3R2 (132523081): (RefSeq) LOW QUALITY PROTEIN: calcineurin subunit B type 2 [K06268]
- PPP3R1 (132531951): (RefSeq) calcineurin subunit B type 1 [K06268]
- 132525414: T-cell surface glycoprotein CD3 epsilon chain [K06451]
- 132525416: T-cell surface glycoprotein CD3 gamma chain [K06452]
- CD247 (132511130): CD3Z antigen, zeta polypeptide [K06453]
- CD4 (132529184): T-cell surface glycoprotein CD4 [K06454]
- CD28 (132521689): CD28 antigen [K06470]
- PDCD1 (132521572): programmed cell death protein 1 [K06744]
- CD274 (132523626): programmed cell death 1 ligand 1 [K06745]
- MTOR (132515236): serine/threonine-protein kinase mTOR [K07203; EC 2.7.11.1]
- IKBKB (132512776): inhibitor of nuclear factor kappa-B kinase subunit beta [K07209; EC 2.7.11.10]
- IKBKG (132513395): inhibitor of nuclear factor kappa-B kinase subunit gamma [K07210]
- 132515353: tyrosine-protein phosphatase non-receptor type 11-like [K07293; EC 3.1.3.48]
- PTPN11 (132532172): (RefSeq) tyrosine-protein phosphatase non-receptor type 11 isoform X1 [K07293; EC 3.1.3.48]
- 132531642: tyrosine-protein kinase ZAP-70 [K07360; EC 2.7.10.2]
- LAT (132504699): linker for activation of T cells family member 1 [K07362]
- KRAS (132529771): GTPase KRas [K07827]
- NRAS (132514489): GTPase NRas [K07828]
- HIF1A (132515343): hypoxia-inducible factor 1 alpha [K08268]
- BATF3 (132509789): ATF-like basic leucine zipper transcriptional factor [K09034]
- BATF2 (132525109): ATF-like basic leucine zipper transcriptional factor [K09034]
- BATF (132529622): ATF-like basic leucine zipper transcriptional factor [K09034]
- 132519720: toll-like receptor 2 [K10159]
- TLR4 (132523403): toll-like receptor 4 [K10160]
- JAK1 (132514721): Janus kinase 1 [K11217; EC 2.7.10.2]
- STAT1 (132522212): signal transducer and activator of transcription 1 [K11220]
- NFATC2 (132505438): nuclear factor of activated T-cells, cytoplasmic 2 [K17332]
- NFATC3 (132510479): nuclear factor of activated T-cells, cytoplasmic 3 [K17333]
- PRKCQ (132526077): novel protein kinase C theta type [K18052; EC 2.7.11.13]
